Photosynthesis > photorespiration > glycine decarboxylase complex > lipoamide-containing component H-protein
Malus domestica, MapMan bin assignment (PLAZA 5.0)

Identifier: 1.3.4.4
Parent bin: Photosynthesis > photorespiration > glycine decarboxylase complex

Genes assigned to this bin (7):
MD05G1251000, MD06G1030700, MD06G1031000, MD09G1138700, MD10G1231600, MD15G1416700, MD16G1277700
